MapMan bin: Nucleotide metabolism > purines > catabolism > xanthine dehydrogenase (XDH)
Species: Triticum dicoccoides
Database: MapMan bin assignment (PLAZA 5.0)
Identifier: 6.1.5.4
Parent bin: Nucleotide metabolism > purines > catabolism

Genes assigned to this bin (3):
- TRIDC1AG027830
- TRIDC1BG034230
- TRIDC6AG011290
